One subsystem of EMBL GEMs Sporomusa ovata DSM 2662, a genome-scale metabolic model of Sporomusa ovata DSM 2662: 9 reactions and 8 genes.
The model file names no subsystems; reactions are grouped by the subsystem or pathway that their identifiers have in BiGG, VMH, KEGG or MetaCyc, so a group may be only a fragment of its pathway.

reaction | equation | compartment | EC | gene rule | PMID
Phosphogluconate dehydrogenase | 6-Phospho-D-gluconate + NADP+ → CO2 + NADPH + D-Ribulose 5-phosphate | cytosol | 1.1.1.44 | - | -
Ribulose 5-phosphate 3-epimerase | D-Ribulose 5-phosphate ⇌ D-Xylulose 5-phosphate | cytosol | 5.1.3.1 | WP_028971626.1 | -
Transketolase | Alpha-D-Ribose 5-phosphate + D-Xylulose 5-phosphate ⇌ Glyceraldehyde 3-phosphate + Sedoheptulose 7-phosphate | cytosol | 2.2.1.1 | WP_021169139.1 and WP_021169140.1 | -
Transaldolase | Glyceraldehyde 3-phosphate + Sedoheptulose 7-phosphate ⇌ D-Erythrose 4-phosphate + D-Fructose 6-phosphate | cytosol | 2.2.1.2 | WP_021168592.1 | -
Sedoheptulose 1,7-bisphosphate D-glyceraldehyde-3-phosphate-lyase | Sedoheptulose 1,7-bisphosphate ⇌ Dihydroxyacetone phosphate + D-Erythrose 4-phosphate | cytosol | 4.1.2.13 | WP_021169977.1 | -
Transketolase | D-Erythrose 4-phosphate + D-Xylulose 5-phosphate ⇌ D-Fructose 6-phosphate + Glyceraldehyde 3-phosphate | cytosol | 2.2.1.1 | WP_021169139.1 and WP_021169140.1 | -
Phosphofructokinase (s7p) | ATP + Sedoheptulose 7-phosphate → ADP + H+ + Sedoheptulose 1,7-bisphosphate | cytosol | 2.7.1.11 | WP_021166574.1 | -
Sedoheptulose-bisphosphatase | H2O + Sedoheptulose 1,7-bisphosphate → Phosphate + Sedoheptulose 7-phosphate | cytosol | 3.1.3.37 | WP_021168593.1 | -
Ribose-5-phosphate isomerase | Alpha-D-Ribose 5-phosphate ⇌ D-Ribulose 5-phosphate | cytosol | 5.3.1.6 | WP_021169364.1 | -

Genes: WP_021169977.1, WP_021166574.1, WP_028971626.1, WP_021169364.1, WP_021168593.1, WP_021168592.1, WP_021169139.1, WP_021169140.1

Subsystem: Pentose phosphate pathway